Organism: Elaeis guineensis
Source: MapMan bin assignment (PLAZA 5.0)

Genes assigned to this bin (5):
p5.00_sc00003_p0420, p5.00_sc00015_p0117, p5.00_sc00143_p0005, p5.00_sc00143_p0006, p5.00_sc00144_p0002

MapMan bin: Protein translocation > mitochondrion > outer mitochondrion membrane TOM translocation system > component Tom40
Identifier: 23.2.1.6
Parent bin: Protein translocation > mitochondrion > outer mitochondrion membrane TOM translocation system
